Glycogen biosynthesis in Phytoactinopolyspora mesophila

Class: Glycan biosynthesis. Proteins placed by automatic annotation (unreviewed entries).

Member: glucose-1-phosphate adenylyltransferase (EC 2.7.7.27). Genes: glgC (F7O44_21920, A0A7K3M8Y3)
  alpha-D-glucose 1-phosphate + ATP + H(+) = ADP-alpha-D-glucose + diphosphate [RHEA:12120]
Member: maltokinase (EC 2.7.1.175). Genes: F7O44_18580 (A0A7K3M7P8)
  D-maltose + ATP = alpha-maltose 1-phosphate + ADP + H(+) [RHEA:31915]
Other members. Genes: glgB (F7O44_18575, A0A7K3M714)
